Acidithiobacillus caldus MTH-04

Carbohydrate-active enzymes of this genome, by CAZy family (locus or protein name [GenBank protein]).
Taxonomy ID: 33059
Lineage: cellular organisms; Bacteria; Pseudomonadati; Pseudomonadota; Acidithiobacillia; Acidithiobacillales; Acidithiobacillaceae; Acidithiobacillus
Glycoside Hydrolases (GH) in 27 proteins; GlycosylTransferases (GT) in 36 proteins; Carbohydrate Esterases (CE) in 3 proteins; Carbohydrate-Binding Modules (CBM) in 7 proteins

GH3 (1): A5904_00765 [AUW33902.1]
GH8 (2): A5904_02015 [AUW31915.1]; A5904_00565 [AUW33897.1]
GH15 (2): A5904_07000 [AUW32735.1]; A5904_04840 [AUW32386.1]
GH19 (3): A5904_13275 [AUW33763.1]; A5904_13245 (fragment) [AUW33758.1]; A5904_13255 (fragment) [AUW33760.2]
GH23 (6): A5904_06105 [AUW32582.1]; A5904_05615 [AUW32510.1]; A5904_03910 [AUW33944.1]; A5904_13960 [AUW33875.1]; A5904_07965 [AUW34011.1]; A5904_14495 [AUW34157.1]
GH23+CBM50+CBM50+CBM50+CBM50 (1): A5904_11685 [AUW33485.1]
GH57 (2): A5904_02195 [AUW31942.1]; A5904_02190 [AUW31941.1]
GH73 (1): A5904_07145 (FlgJ) [AUW32762.1]
GH103 (1): A5904_06500 [AUW32654.1]
GH166+CE21 (2): A5904_00180 [AUW31610.1]; F0726_02191 [QER45248.1]
GH186 (2): A5904_10840 [AUW33331.1]; F0726_01131 [QER44208.1]
GHnc (2): A5904_07685 [AUW32847.1]; A5904_05895 [AUW32552.1]
GT2 (11): A5904_12735 [AUW33666.1]; A5904_12560 [AUW33633.1]; A5904_10830 [AUW33329.1]; A5904_00670 [AUW31677.1]; A5904_14935 [QER43145.1]; A5904_09050 [QER45980.1]; A5904_02140 [AUW31934.1]; A5904_07990 [AUW32883.1]; A5904_02045 (BcsA) [QER45539.1]; F0726_01897 [QER44957.1]; F0726_01898 [QER44958.1]
GT2+GTnc (1): A5904_07165 [AUW32765.1]
GT4 (8): A5904_08535 [AUW32971.1]; A5904_06550 [AUW32664.1]; A5904_00630 [AUW31671.1]; A5904_00625 [AUW31670.1]; A5904_08540 [AUW32972.1]; A5904_00215 [AUW31614.1]; A5904_12755 [AUW34086.1]; A5904_15515 [QEM40653.1]
GT5 (1): A5904_01475 [AUW31823.1]
GT9 (2): A5904_11070 [AUW33373.1]; A5904_12730 (WaaC) [AUW33665.1]
GT19 (1): A5904_03780 (LpxB) [QER43444.1]
GT21 (1): A5904_10620 [AUW33295.1]
GT28 (1): A5904_12860 (MurG) [AUW33687.1]
GT30 (2): A5904_01480 (fragment) [AUW31824.1]; A5904_12720 [AUW33663.1]
GT35 (2): A5904_12895 [AUW33694.1]; A5904_07460 [AUW32816.1]
GT51 (3): A5904_06945 [AUW32726.1]; A5904_06415 (PbpC) [QER45016.1]; A5904_01820 [QER43264.1]
GT119 (2): F0726_02532 [QER45586.1]; A5904_12855 (FtsW) [AUW33686.1]
CE11 (1): A5904_12790 [AUW34088.1]
CBM48+GH13 (2): A5904_10715 (GlgX) [AUW33312.1]; A5904_01255 [QER44488.1]
CBM50 (4): A5904_03045 [AUW32082.1]; A5904_14500 [AUW34158.1]; A5904_08615 [AUW32987.1]; A5904_00065 [AUW31588.1]